L-histidine biosynthesis in Salinigranum rubrum

Class: Amino-acid biosynthesis. Proteins placed by automatic annotation (unreviewed entries).

Sub-pathway: L-histidine from 5-phospho-alpha-D-ribose 1-diphosphate
Step 1 of 9: ATP phosphoribosyltransferase (EC 2.4.2.17). Genes: hisG (C2R22_19450, A0A2I8VNP6)
  1-(5-phospho-beta-D-ribosyl)-ATP + diphosphate = 5-phospho-alpha-D-ribose 1-diphosphate + ATP [RHEA:18473]
Step 2 of 9: phosphoribosyl-ATP diphosphatase (EC 3.6.1.31). Genes: hisE (C2R22_01630, A0A2I8VF10)
  1-(5-phospho-beta-D-ribosyl)-ATP + H2O = 1-(5-phospho-beta-D-ribosyl)-5'-AMP + diphosphate + H(+) [RHEA:22828]
Step 3 of 9: phosphoribosyl-AMP cyclohydrolase (EC 3.5.4.19). Genes: hisI (C2R22_20735, A0A2I8VPG4)
  1-(5-phospho-beta-D-ribosyl)-5'-AMP + H2O = 1-(5-phospho-beta-D-ribosyl)-5-[(5-phospho-beta-D-ribosylamino)methylideneamino]imidazole-4-carboxamide [RHEA:20049]
Step 4 of 9: 1-(5-phosphoribosyl)-5-[(5-phosphoribosylamino)methylideneamino]imidazole-4-carboxamide isomerase (EC 5.3.1.16). Genes: hisA (C2R22_20715, A0A2I8VPA2)
  1-(5-phospho-beta-D-ribosyl)-5-[(5-phospho-beta-D-ribosylamino)methylideneamino]imidazole-4-carboxamide = 5-[(5-phospho-1-deoxy-D-ribulos-1-ylimino)methylamino]-1-(5-phospho-beta-D-ribosyl)imidazole-4-carboxamide [RHEA:15469]
Step 5 of 9: imidazole glycerol-phosphate synthase (EC 4.3.2.10). Genes: hisF (C2R22_06610, A0A2I8VHI3)
  5-[(5-phospho-1-deoxy-D-ribulos-1-ylimino)methylamino]-1-(5-phospho-beta-D-ribosyl)imidazole-4-carboxamide + L-glutamine = D-erythro-1-(imidazol-4-yl)glycerol 3-phosphate + 5-amino-1-(5-phospho-beta-D-ribosyl)imidazole-4-carboxamide + L-glutamate + H(+) [RHEA:24793]
Step 5 of 9: imidazole glycerol-phosphate synthase (EC 4.3.2.10); glutaminase (EC 3.5.1.2). Genes: hisH (C2R22_01575, A0A2I8VF08), hisH (C2R22_04710, A0A2I8VGJ8)
  5-[(5-phospho-1-deoxy-D-ribulos-1-ylimino)methylamino]-1-(5-phospho-beta-D-ribosyl)imidazole-4-carboxamide + L-glutamine = D-erythro-1-(imidazol-4-yl)glycerol 3-phosphate + 5-amino-1-(5-phospho-beta-D-ribosyl)imidazole-4-carboxamide + L-glutamate + H(+) [RHEA:24793]
  L-glutamine + H2O = L-glutamate + NH4(+) [RHEA:15889]
Step 6 of 9: imidazoleglycerol-phosphate dehydratase (EC 4.2.1.19). Genes: hisB (C2R22_20710, A0A2I8VRE9)
  D-erythro-1-(imidazol-4-yl)glycerol 3-phosphate = 3-(imidazol-4-yl)-2-oxopropyl phosphate + H2O [RHEA:11040]
Step 8 of 9: histidinol-phosphatase (EC 3.1.3.15). Genes: C2R22_16160 (A0A2I8VQ18)
  L-histidinol phosphate + H2O = L-histidinol + phosphate [RHEA:14465]
Step 9 of 9: histidinol dehydrogenase (EC 1.1.1.23). Genes: hisD (C2R22_11920, A0A2I8VK03)
  L-histidinol + 2 NAD(+) + H2O = L-histidine + 2 NADH + 3 H(+) [RHEA:20641]
